Monobactam biosynthesis - Paucimonas lemoignei
KEGG pathway plg00261
Organism: Paucimonas lemoignei (Prokaryotes > Bacteria > Betaproteobacteria > Paucimonas)
The steps and any description are KEGG's general ones. This genome's genes are matched to them by orthology.
Class: Metabolism > Biosynthesis of other secondary metabolites

Monobactams are beta-lactam antibiotics containing a monocyclic beta-lactam nucleus, which is structurally different from penicillin and cephalosporin core structures with another fused ring. This diagram shows biosynthesis of nocardicin A, a naturally occurring monobactam, via the pentapeptide formed by condensation of L-4-hydroxyphenylglycine (L-pHPG), L-arginine and L-serine. Other naturally occurring monobactams are also shown but the biosynthetic pathway is not yet fully characterized. Sulfazecin and other 3-aminomonobactamic acid derivatives are derived from serine or threonine, and tabtoxinine-beta-lactam is a phytotoxin. Aztreonam, a synthetic monobactam originally isolated as SQ 26,180 from Chromobacterium violaceum, is the first clinically used monobactam.

[Reactions]
* L-4-Hydroxyphenylglycine + L-Arginine + L-Serine => Nocardicin G. 5 ATP + 3 L-4-Hydroxyphenylglycine + L-Arginine + L-Serine + H2O <=> 5 AMP + 5 Diphosphate + Nocardicin G + L-4-Hydroxyphenylglycyl-L-arginine (R10880). Catalysed by MbtH protein: mbtH (NCTC10937_03969).
* L-Aspartate => 4-Phospho-L-aspartate. ATP + L-Aspartate <=> ADP + 4-Phospho-L-aspartate (R00480, EC 2.7.2.4). Catalysed by aspartate kinase: lysC (NCTC10937_03861).
* Sulfate => Adenylyl sulfate. ATP + Sulfate <=> Diphosphate + Adenylyl sulfate (R00529, EC 2.7.7.4). Catalysed by bifunctional enzyme CysN/CysC: cysNC (NCTC10937_01044); sulfate adenylyltransferase subunit 2: cysD (NCTC10937_01042).
* Pyruvate + L-Aspartate 4-semialdehyde => (2S,4S)-4-Hydroxy-2,3,4,5-tetrahydrodipicolinate. L-Aspartate 4-semialdehyde + Pyruvate <=> (2S,4S)-4-Hydroxy-2,3,4,5-tetrahydrodipicolinate + H2O (R10147, EC 4.3.3.7). Catalysed by 4-hydroxy-tetrahydrodipicolinate synthase: dapA_2 (NCTC10937_02141), dapA_1 (NCTC10937_01557).
* (2S,4S)-4-Hydroxy-2,3,4,5-tetrahydrodipicolinate => 2,3,4,5-Tetrahydrodipicolinate. 2,3,4,5-Tetrahydrodipicolinate + NAD+ + H2O <=> (2S,4S)-4-Hydroxy-2,3,4,5-tetrahydrodipicolinate + NADH + H+ (R04198, EC 1.17.1.8). Catalysed by 4-hydroxy-tetrahydrodipicolinate reductase: dapB (NCTC10937_04528).
* (2S,4S)-4-Hydroxy-2,3,4,5-tetrahydrodipicolinate => 2,3,4,5-Tetrahydrodipicolinate. 2,3,4,5-Tetrahydrodipicolinate + NADP+ + H2O <=> (2S,4S)-4-Hydroxy-2,3,4,5-tetrahydrodipicolinate + NADPH + H+ (R04199, EC 1.17.1.8). Catalysed by 4-hydroxy-tetrahydrodipicolinate reductase: dapB.
* Tabtoxinine-beta-lactam => N1-Acetyl-tabtoxinine-beta-lactam. Acetyl-CoA + Tabtoxinine-beta-lactam <=> CoA + N1-Acetyl-tabtoxinine-beta-lactam (R10893, EC 2.3.1.-). Catalysed by acetyltransferase: ttr_1 (NCTC10937_00812).

[Other genes on the map]
* asd (NCTC10937_03316): aspartate-semialdehyde dehydrogenase [K00133; EC 1.2.1.11]

[Compounds on the reference map, across all species]
S-Adenosyl-L-methionine; Pyruvate; L-Aspartate; Sulfate; L-Arginine; L-Serine; L-Tyrosine; L-Threonine; Adenylyl sulfate; L-Aspartate 4-semialdehyde; Isonocardicin A; 3-(4-Hydroxyphenyl)pyruvate; Nocardicin E; Nocardicin A; 4-Phospho-L-aspartate; (S)-4-Hydroxymandelate; 4-Hydroxyphenylglyoxylate; 2,3,4,5-Tetrahydrodipicolinate; N-Acetyl-L-2-amino-6-oxopimelate; L-4-Hydroxyphenylglycine; SQ 26180; Nocardicin C; Isonocardicin C; Nocardicin G; (2S,4S)-4-Hydroxy-2,3,4,5-tetrahydrodipicolinate; C20911; C20912; C20913; C20914; C20915; C20916; Tabtoxin; Tabtoxinine-beta-lactam; Isotabtoxin; Tabtoxinine-delta-lactam; N1-Acetyl-tabtoxinine-beta-lactam; Sulfazecin; MM 42842; 3alpha-Hydroxy-3-aminoacylmonobactamic acid

[Related pathways]
* Alanine, aspartate and glutamate metabolism; Glycine, serine and threonine metabolism; Lysine biosynthesis; Phenylalanine, tyrosine and tryptophan biosynthesis
